Organism: Azospirillum doebereinerae. Proteins placed by automatic annotation (unreviewed entries).

Sub-pathway: FAD from FMN
Step 1 of 1: FAD synthase (EC 2.7.7.2); riboflavin kinase (EC 2.7.1.26). Genes: EJ913_23695 (A0A3S0XJR9)
  FMN + ATP + H(+) = FAD + diphosphate [RHEA:17237]
  riboflavin + ATP = FMN + ADP + H(+) [RHEA:14357]

Pathway: FAD biosynthesis (cofactor biosynthesis) in Azospirillum doebereinerae.
